Fatty acid oxidation in Lactonifactor longoviformis DSM 17459
Subsystem of AGORA2 Lactonifactor longoviformis DSM 17459, a genome-scale metabolic model of Lactonifactor longoviformis DSM 17459, version 2.01. It holds 8 reactions and 5 genes.
Reactions are grouped by the subsystem they have in other AGORA2 strains.

1. acetyl-CoA C-acyltransferase (butanoyl-CoA) (r), EC 2.3.1.16
   Acetyl-CoA + Butanoyl-CoA <=> 3-Oxohexanoyl-CoA + Coenzyme A  (cytoplasm)
   Genes: BUA56_RS12765 or BUA56_RS06535 or BUA56_RS06535 or BUA56_RS12765

2. acetyl-CoA C-acyltransferase (hexanoyl-CoA) (r), EC 2.3.1.16
   Acetyl-CoA + Hexanoyl-CoA (n-C6:0CoA) <=> 3-Oxooctanoyl-CoA + Coenzyme A  (cytoplasm)
   Genes: BUA56_RS06535 or BUA56_RS12765

3. acetyl-CoA C-acyltransferase (octanoyl-CoA) (r), EC 2.3.1.16
   Acetyl-CoA + Octanoyl-CoA (n-C8:0CoA) <=> 3-Oxodecanoyl-CoA + Coenzyme A  (cytoplasm)
   Genes: BUA56_RS12765 or BUA56_RS06535

4. acetyl-CoA C-acyltransferase (decanoyl-CoA) (r), EC 2.3.1.16
   Acetyl-CoA + Decanoyl-CoA (n-C10:0CoA) <=> 3-Oxododecanoyl-CoA + Coenzyme A  (cytoplasm)
   Genes: BUA56_RS06535 or BUA56_RS12765

5. acetyl-CoA C-acyltransferase (dodecanoyl-CoA) (r), EC 2.3.1.16
   Acetyl-CoA + Dodecanoyl-CoA (n-C12:0CoA) <=> 3-Oxotetradecanoyl-CoA + Coenzyme A  (cytoplasm)
   Genes: BUA56_RS12765 or BUA56_RS06535

6. acetyl-CoA C-acyltransferase (tetradecanoyl-CoA) (r), EC 2.3.1.16
   Acetyl-CoA + Tetradecanoyl-CoA (n-C14:0CoA) <=> 3-oxopalmitoyl-CoA(4-) + Coenzyme A  (cytoplasm)
   Genes: BUA56_RS12765 or BUA56_RS06535

7. Acetyl Coenzyme A Acp Transacylase, EC 2.3.1.38
   acyl carrier protein + Acetyl-CoA <=> Acetyl-ACP + Coenzyme A  (cytoplasm)
   Genes: BUA56_RS06470 and BUA56_RS06300

8. Malonyl Coenzyme A-Acp Transacylase, EC 2.3.1.85
   acyl carrier protein + Malonyl-CoA <=> Coenzyme A + Malonyl-[acyl-carrier protein]  (cytoplasm)
   Genes: BUA56_RS06310

Genes: BUA56_RS12765, BUA56_RS06535, BUA56_RS06470, BUA56_RS06300, BUA56_RS06310